# alpha-Linolenic acid metabolism - Sinomicrobium kalidii
KEGG pathway sinh00592
Organism: Sinomicrobium kalidii (Prokaryotes > Bacteria > Bacteroidota > Sinomicrobium)
The steps and any description are KEGG's general ones. This genome's genes are matched to them by orthology.
Only part of this genome's gene assignments is listed here.
Class: Metabolism > Lipid metabolism

Reactions:
OPC8-CoA => trans-2-Enoyl-OPC8-CoA. OPC8-CoA + FAD <=> trans-2-Enoyl-OPC8-CoA + FADH2 (R07888, EC 1.3.3.6). Catalysed by acyl-CoA oxidase: LS482_11370.
3-Oxo-OPC8-CoA => OPC6-CoA. OPC6-CoA + Acetyl-CoA <=> CoA + 3-Oxo-OPC8-CoA (R07891, EC 2.3.1.16). Catalysed by acetyl-CoA acyltransferase: LS482_21130.
OPC6-CoA => trans-2-Enoyl-OPC6-CoA. OPC6-CoA + FAD <=> trans-2-Enoyl-OPC6-CoA + FADH2 (R07892, EC 1.3.3.6). Catalysed by acyl-CoA oxidase: LS482_11370.
3-Oxo-OPC6-CoA => OPC4-CoA. OPC4-CoA + Acetyl-CoA <=> CoA + 3-Oxo-OPC6-CoA (R07895, EC 2.3.1.16). Catalysed by acetyl-CoA acyltransferase: LS482_21130.
OPC4-CoA => trans-2-Enoyl-OPC4-CoA. OPC4-CoA + FAD <=> trans-2-Enoyl-OPC4-CoA + FADH2 (R07896, EC 1.3.3.6). Catalysed by acyl-CoA oxidase: LS482_11370.
3-Oxo-OPC4-CoA => (+)-7-Isojasmonic acid CoA. (+)-7-Isojasmonic acid CoA + Acetyl-CoA <=> CoA + 3-Oxo-OPC4-CoA (R07899, EC 2.3.1.16). Catalysed by acetyl-CoA acyltransferase: LS482_21130.
